Pathway: Selenocompound metabolism - Aerococcus urinae
KEGG pathway aun00450
Organism: Aerococcus urinae (Prokaryotes > Bacteria > Bacilli > Aerococcus)
Projected from a reference pathway through KEGG orthologs, so not all of it need apply to this organism.
Only part of this genome's gene assignments is listed here.
Class: Metabolism > Metabolism of other amino acids

## Reactions
L-Selenocysteine => L-Selenocystathionine. O-Phosphorylhomoserine + L-Selenocysteine <=> L-Selenocystathionine + Orthophosphate (R04944, EC 2.5.1.48). Catalysed by cystathionine gamma-synthase: AWM73_00095.
L-Selenocystathionine => Selenohomocysteine. L-Selenocystathionine + H2O <=> Selenohomocysteine + Ammonia + Pyruvate (R04941, EC 4.4.1.13). Catalysed by cysteine-S-conjugate beta-lyase: AWM73_08400.
Selenohomocysteine => L-Selenomethionine. Selenohomocysteine + 5-Methyltetrahydropteroyltri-L-glutamate <=> L-Selenomethionine + Tetrahydropteroyltri-L-glutamate (R09365, EC 2.1.1.14). Catalysed by 5-methyltetrahydropteroyltriglutamate--homocysteine methyltransferase: AWM73_00685, AWM73_01235.
L-Selenomethionine => Selenomethionyl-tRNA(Met). ATP + L-Selenomethionine + tRNA(Met) <=> AMP + Diphosphate + Selenomethionyl-tRNA(Met) (R04773, EC 6.1.1.10). Catalysed by methionyl-tRNA synthetase: AWM73_01535.
L-Selenocysteine => L-Selenocystathionine. O-Succinyl-L-homoserine + L-Selenocysteine <=> L-Selenocystathionine + Succinate (R04946, EC 2.5.1.48). Catalysed by cystathionine gamma-synthase: AWM73_00095.
Selenite => Hydrogen selenide. Hydrogen selenide + 3 NADP+ + 3 H2O <=> Selenite + 3 NADPH + 5 H+ (R03596, EC 1.8.1.9). Catalysed by thioredoxin reductase (NADPH): AWM73_07740, AWM73_08305.
Methylselenic acid => Methaneselenol. 2 NADPH + 2 H+ + Methylselenic acid <=> 2 NADP+ + 2 H2O + Methaneselenol (R09372, EC 1.8.1.9). Catalysed by thioredoxin reductase (NADPH): AWM73_07740, AWM73_08305.
